Tyrosine metabolism in Allosalinactinospora lopnorensis CA15 2
Subsystem of EMBL GEMs Allosalinactinospora lopnorensis CA15 2, a genome-scale metabolic model of Allosalinactinospora lopnorensis CA15 2. It holds 3 reactions and 2 genes.
The model file names no subsystems; reactions are grouped by the subsystem or pathway that their identifiers have in BiGG, VMH, KEGG or MetaCyc, so a group may be only a fragment of its pathway.

1. 5 carboxymethyl 2 hydroxymuconate delta isomerase, EC 5.3.3.10
   5-Carboxymethyl-2-hydroxymuconate => 5-Carboxy-2-oxohept-3-enedioate  (cytosol)

2. 2-hydroxyhepta-2,4-diene-1,7-dioate isomerase
   2-Hydroxyhepta-2-4-dienedioate <=> 2-Oxohept-3-ene-1,7-dioate  (cytosol)
   Genes: WP_046470880.1

3. 2-oxo-hept-3-ene-1,7-dioate hydratase, EC 4.2.1.-
   H2O + 2-Oxohept-3-ene-1,7-dioate => 2,4-Dihydroxyhept-2-enedioate  (cytosol)
   Genes: WP_046471358.1